Protein modification > phosphorylation > TKL protein kinase superfamily > protein kinase (LRR-XIV)
Oryza brachyantha, MapMan bin assignment (PLAZA 5.0)

Identifier: 18.4.1.14
Parent bin: Protein modification > phosphorylation > TKL protein kinase superfamily

Genes assigned to this bin (3):
- OB03G39470
- OB03G42740
- OB07G11850
